One subsystem of AGORA2 Ralstonia sp 5 2 56FAA, a genome-scale metabolic model of Ralstonia sp 5 2 56FAA, version 2.01: 32 reactions and 46 genes.

1. (R)-2,3-Dihydroxy-3-methylpentanoate:NADP+ oxidoreductase, EC 1.1.1.86
   (R)-2,3-Dihydroxy-3-methylpentanoate + NADP+ ⇌ (R)-3-Hydroxy-3-methyl-2-oxopentanoate + H+ + NADPH  (cytosol)
   Genes: HMPREF0989_RS17425

2. (S)-2-Aceto-2-hydroxybutanoate isomerase, EC 1.1.1.86, 5.4.99.3
   (S)-2-Aceto-2-hydroxybutanoate ⇌ (R)-3-Hydroxy-3-methyl-2-oxopentanoate  (cytosol)
   Genes: HMPREF0989_RS17425

3. 3-hydroxyisobutyryl-CoA hydrolase, EC 3.1.2.4
   (S)-3-Hydroxyisobutyryl-CoA + H2O → 3-hydroxy-2-methylpropanoate + CoA + H+  (cytosol)
   Genes: HMPREF0989_RS13710

4. 3 hydroxyisobutyrate dehydrogenase, EC 1.1.1.31
   3-hydroxy-2-methylpropanoate + NAD+ → 2-methyl-3-oxopropanoate + H+ + NADH  (cytosol)
   Genes: HMPREF0989_RS13700 or (HMPREF0989_RS06255 or HMPREF0989_RS17125 or HMPREF0989_RS12485 or HMPREF0989_RS00505 or HMPREF0989_RS24065)

5. methylmalonate-semialdehyde dehydrogenase, EC 1.2.1.27
   2-methyl-3-oxopropanoate + CoA + NAD+ → CO2 + NADH + Propanoyl-CoA  (cytosol)
   Genes: HMPREF0989_RS13695 or HMPREF0989_RS15170

6. acyl-CoA dehydrogenase (Isobutiryl-CoA), EC 1.3.8.1
   2 isobutyryl-CoA(4-) + O2 → 2 2-Methylprop-2-enoyl-CoA + 2 H2O  (cytosol)
   Genes: HMPREF0989_RS24070 or HMPREF0989_RS07470 or HMPREF0989_RS13685 or HMPREF0989_RS07370 or HMPREF0989_RS12945 or HMPREF0989_RS10460 or HMPREF0989_RS05910 or HMPREF0989_RS07345

7. dihydroxy-acid dehydratase (2,3-dihydroxy-3-methylbutanoate), EC 4.2.1.9
   (R)-2,3-Dihydroxy-3-methylbutanoate → 3-methyl-2-oxobutanoate + H2O  (cytosol)
   Genes: HMPREF0989_RS19050 or HMPREF0989_RS18955

8. 3-methyl-2-oxobutanoate synthase, EC 2.3.3.13, 4.1.3.12
   3-Carboxy-3-hydroxy-4-methylpentanoate + CoA + H+ ⇌ 3-methyl-2-oxobutanoate + Acetyl-CoA + H2O  (cytosol)
   Genes: HMPREF0989_RS11795 or HMPREF0989_RS17410

9. Valine Transaminase, EC 2.6.1.42, 2.6.1.6
   2-Oxoglutarate + L-valine ⇌ 3-methyl-2-oxobutanoate + L-glutamate  (cytosol)
   Genes: HMPREF0989_RS14345

10. Isoleucine Transaminase, EC 2.6.1.42
   2-Oxoglutarate + L-isoleucine ⇌ 3-methyl-2-oxopentanoate + L-glutamate  (cytosol)
   Genes: HMPREF0989_RS14345

11. 2-oxoisovalerate dehydrogenase (acylating; 3-methyl-2-oxopentanoate), EC 1.2.1.25
   3-methyl-2-oxopentanoate + CoA + NAD+ → 2-methylbutanoyl-CoA(4-) + CO2 + NADH  (cytosol)

12. (S)-2-methylbutanoyl-CoA:oxygen 2,3-oxidoreductase, EC 1.3.8.1
   2 2-methylbutanoyl-CoA(4-) + O2 → 2 2-methylcrotonoyl-CoA(4-) + 2 H2O  (cytosol)
   Genes: HMPREF0989_RS12475 or (HMPREF0989_RS13685 or HMPREF0989_RS07470 or HMPREF0989_RS12945 or HMPREF0989_RS07370 or HMPREF0989_RS24070 or HMPREF0989_RS07345 or HMPREF0989_RS10460 or HMPREF0989_RS05910)

13. Leucine Transaminase, EC 2.6.1.42, 2.6.1.6, 2.6.1.67
   2-Oxoglutarate + L-leucine ⇌ 4-methyl-2-oxopentanoate + L-glutamate  (cytosol)
   Genes: HMPREF0989_RS14345

14. 2-oxoisovalerate dehydrogenase (acylating; 4-methyl-2-oxopentaoate), EC 1.2.1.25
   4-methyl-2-oxopentanoate + CoA + NAD+ ⇌ CO2 + Isovaleryl-CoA + NADH  (cytosol)

15. 3-Methylbutanoyl-CoA:(acceptor) 2,3-oxidoreductase, EC 1.3.8.4
   FAD + Isovaleryl-CoA ⇌ 3-methylbut-2-enoyl-CoA(4-) + FADH2  (cytosol)
   Genes: HMPREF0989_RS17175 or HMPREF0989_RS07345 or HMPREF0989_RS07370

16. Methylcrotonyl-CoA carboxylase, EC 6.4.1.4
   3-methylbut-2-enoyl-CoA(4-) + ATP + Bicarbonate ⇌ trans-3-methylglutaconyl-CoA(5-) + ADP + H+ + phosphate  (cytosol)
   Genes: (HMPREF0989_RS07450 or HMPREF0989_RS07410) or (unknown gene and HMPREF0989_RS07390)

17. (S)-3-Hydroxy-3-methylglutaryl-CoA hydro-lyase, EC 4.2.1.18
   Hydroxymethylglutaryl-CoA ⇌ trans-3-methylglutaconyl-CoA(5-) + H2O  (cytosol)
   Genes: HMPREF0989_RS07400

18. Dihydroxy-acid dehydratase (2,3-dihydroxy-3-methylpentanoate), EC 4.2.1.9
   (R)-2,3-Dihydroxy-3-methylpentanoate → 3-methyl-2-oxopentanoate + H2O  (cytosol)
   Genes: HMPREF0989_RS19050 or HMPREF0989_RS18955

19. 3-isopropylmalate dehydrogenase (EC 1.1.1.85)
   3-Carboxy-2-hydroxy-4-methylpentanoate + NAD+ ⇌ 3-Carboxy-4-methyl-2-oxopentanoate + H+ + NADH  (cytosol)
   Genes: HMPREF0989_RS17000

20. 2-Oxo-4-methyl-3-carboxypentanoate decarboxylation, EC 1.1.1.85
   3-Carboxy-4-methyl-2-oxopentanoate + H+ → 4-methyl-2-oxopentanoate + CO2  (cytosol)

21. 3-isopropylmalate dehydratase, EC 4.2.1.33
   3-Carboxy-2-hydroxy-4-methylpentanoate ⇌ 2-Isopropylmaleate + H2O  (cytosol)
   Genes: (HMPREF0989_RS00725 or HMPREF0989_RS17005) or (HMPREF0989_RS17010 or HMPREF0989_RS00730) or ((HMPREF0989_RS00725 or HMPREF0989_RS17005) and (HMPREF0989_RS17010 or HMPREF0989_RS00730))

22. 2-isopropylmalate hydratase, EC 4.2.1.33
   2-Isopropylmaleate + H2O ⇌ 3-Carboxy-3-hydroxy-4-methylpentanoate  (cytosol)
   Genes: (HMPREF0989_RS00725 or HMPREF0989_RS17005) or (HMPREF0989_RS00730 or HMPREF0989_RS17010) or ((HMPREF0989_RS00725 or HMPREF0989_RS17005) and (HMPREF0989_RS00730 or HMPREF0989_RS17010))

23. ketol-acid reductoisomerase (2,3-dihydroxy-3-methylbutanoate), EC 1.1.1.86
   (R)-2,3-Dihydroxy-3-methylbutanoate + NADP+ ⇌ (S)-2-Acetolactate + H+ + NADPH  (cytosol)
   Genes: HMPREF0989_RS17425

24. 2-Acetolactate pyruvate-lyase (carboxylating), EC 2.2.1.6
   (S)-2-Acetolactate + Thiamine diphosphate ⇌ Hydroxy ethyl Thiamin diphosphate + Pyruvate  (cytosol)
   Genes: HMPREF0989_RS17435 and HMPREF0989_RS17430

25. (S)-2-Aceto-2-hydroxybutanoate pyruvate-lyase (carboxylating), EC 2.2.1.6
   2-Oxobutanoate + Hydroxy ethyl Thiamin diphosphate ⇌ (S)-2-Aceto-2-hydroxybutanoate + Thiamine diphosphate  (cytosol)
   Genes: HMPREF0989_RS17430 and HMPREF0989_RS17435

26. pyruvatethiamin diphosphate acetaldehydetransferase, EC 2.2.1.6
   H+ + Pyruvate + Thiamine diphosphate → CO2 + Hydroxy ethyl Thiamin diphosphate  (cytosol)
   Genes: (HMPREF0989_RS17430 and HMPREF0989_RS17435) or HMPREF0989_RS15825

27. Lipoamide synthase, EC 1.2.4.1
   S-Acetyldihydrolipoamide + Thiamine diphosphate → Hydroxy ethyl Thiamin diphosphate + lipoamide  (cytosol)
   Genes: HMPREF0989_RS15825

28. (S)-2-Acetolactate isomerase, EC 5.4.99.3, 1.1.1.86
   (S)-2-Acetolactate ⇌ 2-Oxo-3-hydroxyisovalerate  (cytosol)
   Genes: HMPREF0989_RS17425

29. ketol-acid reductoisomerase (2,3-dihydroxy-3-methylbutanoate), EC 1.1.1.86
   (R)-2,3-Dihydroxy-3-methylbutanoate + NADP+ ⇌ 2-Oxo-3-hydroxyisovalerate + H+ + NADPH  (cytosol)
   Genes: HMPREF0989_RS17425

30. 2-Methylacetyl-CoA thiolase, EC 2.3.1.16
   2-methylacetoacetyl-CoA(4-) + CoA → Acetyl-CoA + Propanoyl-CoA  (cytosol)
   Genes: HMPREF0989_RS06250 or HMPREF0989_RS00515 or HMPREF0989_RS05925 or HMPREF0989_RS15660 or HMPREF0989_RS12480 or HMPREF0989_RS15635 or HMPREF0989_RS07360

31. methylmalonate-semialdehyde dehydrogenase (malonic semialdehyde), EC 1.2.1.27
   CoA + 3-oxopropanoate + NAD+ → Acetyl-CoA + CO2 + NADH  (cytosol)
   Genes: HMPREF0989_RS13695 or HMPREF0989_RS15170

32. 3-oxoacid CoA-transferase (Succinyl-CoA: acetoacetate), EC 2.8.3.5
   Acetoacetate + Succinyl-CoA → Acetoacetyl-CoA + Succinate  (cytosol)
   Genes: HMPREF0989_RS16130 or HMPREF0989_RS16135

Genes: HMPREF0989_RS17425, HMPREF0989_RS13710, HMPREF0989_RS11795, HMPREF0989_RS17410, HMPREF0989_RS17430, HMPREF0989_RS17435, HMPREF0989_RS15825, HMPREF0989_RS12475, HMPREF0989_RS13685, HMPREF0989_RS07470, HMPREF0989_RS12945, HMPREF0989_RS07370, HMPREF0989_RS24070, HMPREF0989_RS07345, HMPREF0989_RS10460, HMPREF0989_RS05910, HMPREF0989_RS17175, HMPREF0989_RS19050, HMPREF0989_RS18955, HMPREF0989_RS13700, HMPREF0989_RS06255, HMPREF0989_RS17125, HMPREF0989_RS12485, HMPREF0989_RS00505, HMPREF0989_RS24065, HMPREF0989_RS14345, HMPREF0989_RS17000, HMPREF0989_RS00725, HMPREF0989_RS17005, HMPREF0989_RS17010, HMPREF0989_RS00730, HMPREF0989_RS06250, HMPREF0989_RS00515, HMPREF0989_RS05925, HMPREF0989_RS15660, HMPREF0989_RS12480, HMPREF0989_RS15635, HMPREF0989_RS07360, HMPREF0989_RS07450, HMPREF0989_RS07410, HMPREF0989_RS07390, HMPREF0989_RS07400, HMPREF0989_RS13695, HMPREF0989_RS15170, HMPREF0989_RS16130, HMPREF0989_RS16135

Subsystem: Valine, leucine, and isoleucine metabolism